UMP biosynthesis via de novo pathway in Jeotgalibacillus salarius

Class: Pyrimidine metabolism. Proteins placed by automatic annotation (unreviewed entries).

Sub-pathway: (S)-dihydroorotate from bicarbonate
Step 1 of 3: carbamoyl-phosphate synthase (glutamine-hydrolyzing) (EC 6.3.5.5); glutaminase (EC 3.5.1.2). Genes: carA (E2626_13300, A0A4Y8LAS6), carA (E2626_02525, A0A4Y8LP16)
  hydrogencarbonate + L-glutamine + 2 ATP + H2O = carbamoyl phosphate + L-glutamate + 2 ADP + phosphate + 2 H(+) [RHEA:18633]
  L-glutamine + H2O = L-glutamate + NH4(+) [RHEA:15889]
Step 1 of 3: carbamoyl-phosphate synthase (glutamine-hydrolyzing) (EC 6.3.5.5); carbamoyl-phosphate synthase (ammonia) (EC 6.3.4.16). Genes: carB (E2626_02530, A0A4Y8LIE4)
  hydrogencarbonate + L-glutamine + 2 ATP + H2O = carbamoyl phosphate + L-glutamate + 2 ADP + phosphate + 2 H(+) [RHEA:18633]
  hydrogencarbonate + NH4(+) + 2 ATP = carbamoyl phosphate + 2 ADP + phosphate + 2 H(+) [RHEA:18029]
Step 2 of 3: aspartate carbamoyltransferase (EC 2.1.3.2). Genes: pyrB (E2626_02515, A0A4Y8LJD1)
  carbamoyl phosphate + L-aspartate = N-carbamoyl-L-aspartate + phosphate + H(+) [RHEA:20013]
Step 3 of 3: dihydroorotase (EC 3.5.2.3). Genes: pyrC (E2626_02520, A0A4Y8LI72)
  (S)-dihydroorotate + H2O = N-carbamoyl-L-aspartate + H(+) [RHEA:24296]

Sub-pathway: orotate from (S)-dihydroorotate (NAD(+) route)
Step 1 of 1: dihydroorotate dehydrogenase (NAD(+)) (EC 1.3.1.14). Genes: pyrD (E2626_02540, A0A4Y8LI55)
  (S)-dihydroorotate + NAD(+) = orotate + NADH + H(+) [RHEA:13513]
  (S)-dihydroorotate + A = orotate + AH2 [RHEA:18073]

Sub-pathway: UMP from orotate
Step 1 of 2: orotate phosphoribosyltransferase (EC 2.4.2.10). Genes: pyrE (E2626_02550, A0A4Y8LJ67)
  orotidine 5'-phosphate + diphosphate = orotate + 5-phospho-alpha-D-ribose 1-diphosphate [RHEA:10380]
Step 2 of 2: orotidine-5'-phosphate decarboxylase (EC 4.1.1.23). Genes: pyrF (E2626_02545, A0A4Y8LMN7)
  orotidine 5'-phosphate + H(+) = UMP + CO2 [RHEA:11596]

Not placed at a step:
Other members. Genes: pyrK (E2626_02535, A0A4Y8LJW3)
